Organism: Pisum sativum
Source: MapMan bin assignment (PLAZA 5.0)

Genes assigned to this bin (2):
- Psat1g178600
- Psat2g022040

MapMan bin: Protein homeostasis > ubiquitin-proteasome system > membrane-associated protein degradation > inner nuclear membrane-associated protein degradation (INMAD) > substrate-to-CDC48 bridging factor (PUX3/4/5)
Identifier: 19.2.4.5.1
Parent bin: Protein homeostasis > ubiquitin-proteasome system > membrane-associated protein degradation > inner nuclear membrane-associated protein degradation (INMAD)
